Target: TNFRSF10C
Organism: Homo sapiens
Evidence: text mining, prediction, high-throughput screens or automatic expansion of pathway diagrams; not curated as such by hand
Identifier: O14798
Protein name: Tumor necrosis factor receptor superfamily member 10C

Text-mined or predicted regulation:
Transcription factors without a cited paper, each regulates transcription of TNFRSF10C: CBX2 [ReMap, DoRothEA confidence D]; CEBPA, CTCF, E2F1, ESR1, FOS, HNF4A, STAT1, TFAP2C, ZNF263 [PAZAR, DoRothEA confidence D]; ETS1, RUNX1 [ARACNe-GTEx, PAZAR, DoRothEA confidence D]